A KEGG organism pathway
Organism: Methanocorpusculum labreanum (Prokaryotes > Archaea > Methanobacteriota > Methanocorpusculum)
The steps and any description are KEGG's general ones. This genome's genes are matched to them by orthology.

Reaction sequence 1 (genes listed for only part of it)
1. L-Methionine => S-Adenosyl-L-methionine. Orthophosphate + Diphosphate + S-Adenosyl-L-methionine <=> ATP + L-Methionine + H2O (R00177, EC 2.5.1.6). Catalysed by S-adenosylmethionine synthetase: Mlab_0490.
2. S-Adenosyl-L-methionine => S-Adenosyl-L-homocysteine. S-Adenosyl-L-methionine + DNA cytosine <=> S-Adenosyl-L-homocysteine + 5-Methylcytosine in DNA (R04858, EC 2.1.1.37). Catalysed by DNA (cytosine-5)-methyltransferase 1: Mlab_1183.
3. S-Adenosyl-L-homocysteine => L-Homocysteine. S-Adenosyl-L-homocysteine + H2O <=> Adenosine + L-Homocysteine (R00192, EC 3.13.2.1). Catalysed by adenosylhomocysteinase: Mlab_1411.
4. L-Serine + L-Homocysteine => L-Cystathionine. Reaction R01290. No gene is listed for this step.

Reaction sequence 2 (genes listed for only part of it)
1. Tetrahydrofolate <=> 5,10-Methylenetetrahydrofolate. 5,10-Methylenetetrahydrofolate + Glycine + H2O <=> Tetrahydrofolate + L-Serine (R00945, EC 2.1.2.1). Catalysed by glycine hydroxymethyltransferase: Mlab_1356.
2. 5,10-Methylenetetrahydrofolate <=> 5,10-Methenyltetrahydrofolate. Reaction R01220. No gene is listed for this step.
3. 5,10-Methenyltetrahydrofolate <=> 10-Formyltetrahydrofolate. Reaction R01655. No gene is listed for this step.
4. 10-Formyltetrahydrofolate <=> Tetrahydrofolate. Tetrahydrofolate + Formate + ATP <=> ADP + Orthophosphate + 10-Formyltetrahydrofolate (R00943, EC 6.3.4.3). Catalysed by formate--tetrahydrofolate ligase: Mlab_1009.

Further reactions
  5,10-Methylenetetrahydrofolate <=> Dihydrofolate. dUMP + 5,10-Methylenetetrahydrofolate <=> Dihydrofolate + dTMP (R02101, EC 2.1.1.45). Catalysed by thymidylate synthase: Mlab_0109.
  Folinic acid => 5,10-Methenyltetrahydrofolate. ATP + Folinic acid + H+ <=> ADP + Orthophosphate + 5,10-Methenyltetrahydrofolate (R02301, EC 6.3.3.2). Catalysed by 5-formyltetrahydrofolate cyclo-ligase: Mlab_1209.
  5,10-Methenyltetrahydrofolate => Tetrahydrofolate. 5'-Phosphoribosylglycinamide + 5,10-Methenyltetrahydrofolate + H2O <=> 5'-Phosphoribosyl-N-formylglycinamide + Tetrahydrofolate (R04326, EC 2.1.2.2). Catalysed by phosphoribosylglycinamide formyltransferase 1: Mlab_1486.
  10-Formyltetrahydrofolate <=> Tetrahydrofolate. 10-Formyltetrahydrofolate + 5'-Phosphoribosylglycinamide <=> Tetrahydrofolate + 5'-Phosphoribosyl-N-formylglycinamide (R04325, EC 2.1.2.2). Catalysed by phosphoribosylglycinamide formyltransferase 1: Mlab_1486.
  10-Formyltetrahydrofolate <=> Tetrahydrofolate. 10-Formyltetrahydrofolate + 1-(5'-Phosphoribosyl)-5-amino-4-imidazolecarboxamide <=> Tetrahydrofolate + 1-(5'-Phosphoribosyl)-5-formamido-4-imidazolecarboxamide (R04560, EC 2.1.2.3). Catalysed by phosphoribosylaminoimidazolecarboxamide formyltransferase / IMP cyclohydrolase: Mlab_0941.

Other genes on the map
  Mlab_1355: dihydrolipoamide dehydrogenase [K00382; EC 1.8.1.4]

Name of this pathway: One carbon pool by folate - Methanocorpusculum labreanum
KEGG pathway mla00670
Class: Metabolism > Metabolism of cofactors and vitamins
